AGORA2 Campylobacter jejuni NCTC11351: Unassigned
Organism: Campylobacter jejuni NCTC11351
4 reactions and 2 genes.

1. Propanoate:CoA ligase (AMP-forming) irreversible (r0318i)
   ATP + H+ + Propionate => Propinol adenylate + Diphosphate  (cytosol)
   Genes: Campylobacter_jejuni_NCTC11351__.RAST.CDS.1655

2. Propinol Adenylate:Coa Ligase (AMP-Forming) Ec:6.2.1.17 Ec:6.2.1.1 (r0220)
   Propinol adenylate + CoA <=> AMP + H+ + Propanoyl-CoA  (cytosol)
   Genes: Campylobacter_jejuni_NCTC11351__.RAST.CDS.1655
   MetaNetX MNXR5630

3. Isocitrate:NADP+ Oxidoreductase (Decarboxylating) Ec:1.1.1.42 (r0422)
   Isocitrate + NADP+ <=> oxalatosuccinate(3-) + H+ + NADPH  (cytosol)
   Genes: Campylobacter_jejuni_NCTC11351__.RAST.CDS.518
   KEGG R01899; MetaNetX MNXR105340

4. Oxalosuccinate:NADP+ Oxidoreductase (Decarboxylating) Ec:1.1.1.42 (r0082)
   oxalatosuccinate(3-) + H+ => 2-Oxoglutarate + CO2  (cytosol)
   Genes: Campylobacter_jejuni_NCTC11351__.RAST.CDS.518
   KEGG R00268; MetaNetX MNXR105305